L-valine biosynthesis in Metallosphaera yellowstonensis MK1

Class: Amino-acid biosynthesis. Proteins placed by automatic annotation (unreviewed entries).

Sub-pathway: L-valine from pyruvate
Step 1 of 4: acetolactate synthase (EC 2.2.1.6). Genes: MetMK1DRAFT_00032160 (H2C9E5)
  2 pyruvate + H(+) = (2S)-2-acetolactate + CO2 [RHEA:25249]
Step 2 of 4: ketol-acid reductoisomerase (NADP(+)) (EC 1.1.1.86); ketol-acid reductoisomerase [NAD(P)(+)] (EC 1.1.1.383); ketol-acid reductoisomerase (NAD(+)) (EC 1.1.1.382). Genes: ilvC (MetMK1DRAFT_00032180, H2C9E7)
  (2R)-2,3-dihydroxy-3-methylbutanoate + NADP(+) = (2S)-2-acetolactate + NADPH + H(+) [RHEA:22068]
  (2R,3R)-2,3-dihydroxy-3-methylpentanoate + NADP(+) = (S)-2-ethyl-2-hydroxy-3-oxobutanoate + NADPH + H(+) [RHEA:13493]
  (2R)-2,3-dihydroxy-3-methylbutanoate + NAD(+) = (2S)-2-acetolactate + NADH + H(+) [RHEA:30627]
Step 3 of 4: dihydroxy-acid dehydratase (EC 4.2.1.9). Genes: ilvD (MetMK1DRAFT_00012360, H2C3B2)
  (2R)-2,3-dihydroxy-3-methylbutanoate = 3-methyl-2-oxobutanoate + H2O [RHEA:24809]
  (2R,3R)-2,3-dihydroxy-3-methylpentanoate = (S)-3-methyl-2-oxopentanoate + H2O [RHEA:27694]
